Nucleotide metabolism > purines > extracellular ATP > adenosine proton symporter (ENT3)
Eragrostis curvula, MapMan bin assignment (PLAZA 5.0)

Identifier: 6.1.6.3
Parent bin: Nucleotide metabolism > purines > extracellular ATP

Genes assigned to this bin (10):
EJB05_49835, EJB05_11820, EJB05_49800, EJB05_11812, EJB05_11808, EJB05_11819, EJB05_49836, EJB05_11818, EJB05_49801, EJB05_11817
